Organism: Kaistia hirudinis. Proteins placed by automatic annotation (unreviewed entries).

Sub-pathway: L-seryl-tRNA(Sec) from L-serine and tRNA(Sec)
Step 1 of 1: serine--tRNA ligase (EC 6.1.1.11). Genes: serS (GGR25_000778, A0A840AHE3)
  tRNA(Ser) + L-serine + ATP = L-seryl-tRNA(Ser) + AMP + diphosphate + H(+) [RHEA:12292]
  tRNA(Sec) + L-serine + ATP = L-seryl-tRNA(Sec) + AMP + diphosphate + H(+) [RHEA:42580]

Pathway: selenocysteinyl-tRNA(Sec) biosynthesis (aminoacyl-trna biosynthesis) in Kaistia hirudinis.
